Cellulose degradation in Trichosporon asahii var. asahii CBS 8904

Class: Glycan metabolism. Proteins placed by automatic annotation (unreviewed entries).

Other members. Genes: A1Q2_06618 (K1VQR4)
